One subsystem of EMBL GEMs Pseudorhizobium pelagicum R1 200B4, a genome-scale metabolic model of Pseudorhizobium pelagicum R1 200B4: 3 reactions and 1 gene.
The model file names no subsystems; reactions are grouped by the subsystem or pathway that their identifiers have in BiGG, VMH, KEGG or MetaCyc, so a group may be only a fragment of its pathway.

reaction | equation | compartment | EC | gene rule | PMID
Cytochrome-c oxidase (2 protons translocated) periplasm | 4 H+ [cytosol] + 0.5 O2 [cytosol] + 2 Ferrocytochrome C [cytosol] → H2O [cytosol] + 2 H+ [periplasm] + 2 Ferricytochrome c [cytosol] | several | 1.9.3.1 | - | -
Cytochrome b Cytochrome c electron transfer | Ferrocytochrome c C42H53FeN8O6S2 + Ferricytochrome c ⇌ Ferricytochrome b + Ferrocytochrome C | cytosol | - | WP_037169752.1 | -
Cytochrome b Menaquinone oxidoreductase | Menaquinol 8 [cytosol] + 2 Ferricytochrome b [cytosol] → Menaquinone 8 [cytosol] + 2 H+ [periplasm] + 2 Ferrocytochrome c C42H53FeN8O6S2 [cytosol] | several | - | - | -

Subsystem: Energy Metabolism